Selenocysteinyl-tRNA(Sec) biosynthesis in Labeo rohita

Class: Aminoacyl-tRNA biosynthesis. Proteins placed by automatic annotation (unreviewed entries).

Sub-pathway: selenocysteinyl-tRNA(Sec) from L-seryl-tRNA(Sec) (archaeal/eukaryal route)
Step 2 of 2: O-phospho-L-seryl-tRNA(Sec):L-selenocysteinyl-tRNA synthase (EC 2.9.1.2). Genes: ROHU_022629 (A0A498MH76)
  O-phospho-L-seryl-tRNA(Sec) + selenophosphate + H2O = L-selenocysteinyl-tRNA(Sec) + 2 phosphate [RHEA:25041]
